KBase model GCF_000698785.1: Inorganic Ion Transport and Metabolism
Organism: Nitrososphaera viennensis EN76
6 reactions and 13 genes.
The model file names no subsystems; reactions are grouped by the subsystem or pathway that their identifiers have in BiGG, VMH, KEGG or MetaCyc, so a group may be only a fragment of its pathway.

reaction | equation | compartment | EC | gene rule | PMID
rxn05516_c0: Cadmium-translocating P-type ATPase | H2O [cytosol] + ATP [cytosol] + Cd2+ [cytosol] → ADP [cytosol] + Phosphate [cytosol] + H+ [cytosol] + Cd2+ [extracellular space] | several | 3.6.3.3, 3.6.3.46, 3.A.3.-.- | NVIE_RS06265 and NVIE_RS04090 | -
rxn05145_c0: phosphate-transporting ATPase | H2O [cytosol] + ATP [cytosol] + Phosphate [extracellular space] ⇌ ADP [cytosol] + 2 Phosphate [cytosol] + H+ [cytosol] | several | 3.6.3.27, 3.A.1.7.-, 7.3.2.1 | pstA [NVIE_RS10035] and pstS [NVIE_RS10025] and pstS [NVIE_RS10020] and pstB [NVIE_RS10040] and pstC [NVIE_RS10030] and NVIE_RS11760 | -
rxn05150_c0: zinc transport via ABC system | H2O [cytosol] + ATP [cytosol] + Zn2+ [extracellular space] → ADP [cytosol] + Phosphate [cytosol] + Zn2+ [cytosol] + H+ [cytosol] | several | 3.A.1.15.-, 7.2.2.s | NVIE_RS10105 and NVIE_RS10100 and NVIE_RS10095 | -
rxn10168_c0: K(+)-importing ATPase | H2O [cytosol] + ATP [cytosol] + K+ [extracellular space] → ADP [cytosol] + Phosphate [cytosol] + H+ [cytosol] + K+ [cytosol] | several | 3.6.3.10, 3.6.3.12, 7.2.2.d | NVIE_RS12990 or kdpA [NVIE_RS12995] or NVIE_RS12985 | -
rxn05195_c0: ATP phosphohydrolase (ferric-ion-transporting) | H2O [cytosol] + ATP [cytosol] + fe3 [extracellular space] → ADP [cytosol] + Phosphate [cytosol] + H+ [cytosol] + fe3 [cytosol] | several | 3.6.3.30, 7.2.2.e | - | -
rxn10343_c0: Mercury (Hg+2) ABC transporter | H2O [cytosol] + ATP [cytosol] + Hg2+ [cytosol] → ADP [cytosol] + Phosphate [cytosol] + H+ [cytosol] + Hg2+ [extracellular space] | several | - | NVIE_RS06265 and NVIE_RS04090 | -